# Protein modification > targeting peptide maturation > mitochondrion > MPP mitochondrial signal peptidase heterodimer > subunit alpha

Organism: Setaria italica
Source: MapMan bin assignment (PLAZA 5.0)

Genes assigned to this bin (4):
Seita.5G311200, Seita.5G465300, Seita.5G135400, Seita.3G172400

Identifier: 18.11.2.2.1
Parent bin: Protein modification > targeting peptide maturation > mitochondrion > MPP mitochondrial signal peptidase heterodimer
